MapMan bin: Photosynthesis > CAM/C4 photosynthesis > phosphoenolpyruvate (PEP) carboxylase activity > PEP carboxylase regulatory kinase (PPCK)
Species: Cenchrus purpureus
Database: MapMan bin assignment (PLAZA 5.0)
Identifier: 1.4.1.2
Parent bin: Photosynthesis > CAM/C4 photosynthesis > phosphoenolpyruvate (PEP) carboxylase activity

Genes assigned to this bin (2):
- GWHGAORA059897
- GWHGAORA061201
